Molybdopterin biosynthesis in Falsirhodobacter algicola PG104

Genome GCF_018279165.1 (Alphaproteobacteria); 11 of 12 orthologous groups present.

- ModA, ABC-type molybdate transport system, periplasmic component (COG0725): GR316_RS03060 (WP_211784589.1, 245 aa)
- ModB, ABC-type molybdate transport system, permease component (COG4149): GR316_RS03055 (WP_211784588.1, 229 aa)
- ModC, ABC-type molybdate transport system, ATPase component (COG4148): GR316_RS03050 (WP_211784587.1, 360 aa)
- MoaA, GTP 3',8-cyclase MoaA (COG2896; EC 4.1.99.22): GR316_RS05370 (WP_211784993.1, 329 aa)
- MoaC, Molybdenum cofactor biosynthesis enzyme MoaC (COG0315; EC 4.6.1.17): GR316_RS02260 (WP_211784446.1, 155 aa)
- MoaE, Molybdopterin synthase catalytic subunit MoaE (COG0314; EC 2.8.1.12): GR316_RS08410 (WP_211783503.1, 144 aa)
- MoaD, Molybdopterin synthase sulfur carrier subunit MoaD (COG1977; EC 2.8.1.12): GR316_RS08415 (WP_211783504.1, 82 aa)
- MobA, Molybdopterin-guanine dinucleotide biosynthesis protein A (COG0746; EC 2.7.7.77): GR316_RS01700 (WP_211784347.1, 197 aa)
- ThiF, Molybdopterin biosynthesis adenylyltransferase (COG0476; EC 2.7.7.80): GR316_RS10590 (WP_211783883.1, 248 aa), GR316_RS12415 (WP_211785442.1, 327 aa)
- MoeA, Molybdopterin Mo-transferase (COG0303; EC 2.10.1.1): GR316_RS02255 (WP_211784445.1, 387 aa)
- MoaB, Molybdopterin adenylyltransferase MoaB/MogA (COG0521; EC 2.7.7.75): GR316_RS10460 (WP_211783859.1, 170 aa)
Not found in this genome: MobB (COG1763)
